Murein Recycling in Mycobacterium phlei CCUG 21000
Subsystem of EMBL GEMs Mycobacterium phlei CCUG 21000, a genome-scale metabolic model of Mycobacterium phlei CCUG 21000. It holds 5 reactions and 7 genes.
The model file names no subsystems; reactions are grouped by the subsystem or pathway that their identifiers have in BiGG, VMH, KEGG or MetaCyc, so a group may be only a fragment of its pathway.

1. D-alanine-D-alanine dipeptidase (ALAALAD), EC 3.4.13.22
   D-Alanyl-D-alanine + H2O -> 2 D-Alanine  (cytosol)
   Genes: DYB71_RS07505 or DYB71_RS03125

2. Murein L,D-endopeptidase (murein5px3p) (periplasm) (MLDEP2pp)
   H2O + Two disacharide linked murein units, pentapeptide corsslinked tripeptide (A2pm->A2pm) (middle of chain) -> Two linked disacharide pentapeptide and tripeptide murein units (uncrosslinked, middle of chain)  (periplasm)
   Genes: sppA or DYB71_RS02110 or WP_061482953.1 or DYB71_RS15460

3. Murein lytic transglycosylase (murein4p3p) (periplasm) (MLTGY2pp)
   Two linked disacharide tetrapeptide and tripeptide murein units (uncrosslinked, middle of chain) -> N-Acetyl-D-glucosamine(anhydrous)N-Acetylmuramyl-tripeptide + N-Acetyl-D-glucosamine(anhydrous)N-Acetylmuramyl-tetrapeptide  (periplasm)

4. N-Acetyl-D-glucosamine(anhydrous)N-Acetylmuramyl-tripeptide amidase (periplasm) (AGM3PApp)
   N-Acetyl-D-glucosamine(anhydrous)N-Acetylmuramyl-tripeptide + H2O -> L-alanine-D-glutamate-meso-2,6-diaminoheptanedioate + N-Acetyl-D-glucosamine(anhydrous)N-Acetylmuramic acid  (periplasm)
   Genes: DYB71_RS25510

5. N-Acetyl-D-glucosamine(anhydrous)N-Acetylmuramyl-tetrapeptide amidase (periplasm) (AGM4PApp)
   N-Acetyl-D-glucosamine(anhydrous)N-Acetylmuramyl-tetrapeptide + H2O -> L-alanine-D-glutamate-meso-2,6-diaminoheptanedioate-D-alanine + N-Acetyl-D-glucosamine(anhydrous)N-Acetylmuramic acid  (periplasm)
   Genes: DYB71_RS25510

Genes: DYB71_RS25510, DYB71_RS07505, DYB71_RS03125, sppA, DYB71_RS02110, WP_061482953.1, DYB71_RS15460